Organism: Cardamine hirsuta
Source: MapMan bin assignment (PLAZA 5.0)

Genes assigned to this bin (4):
CARHR012680, CARHR254130, CARHR048870, CARHR086760

MapMan bin: Vesicle trafficking > ER export trafficking > protein cargo receptor activities > membrane protein cargo receptor (CNIH)
Identifier: 22.1.2.2
Parent bin: Vesicle trafficking > ER export trafficking > protein cargo receptor activities
